A KEGG organism pathway
Organism: Flavobacterium panici (Prokaryotes > Bacteria > Bacteroidota > Flavobacterium)
Genes are placed on KEGG's reference pathway by orthology. The organism may not use every step.

Genes:
NLJ00_06710: TolC family protein [K12340]
NLJ00_08830: TolC family protein [K12340]
NLJ00_07120: TolC family protein [K12340]
NLJ00_17985: TolC family protein [K12340]
NLJ00_21065: TolC family protein [K12340]
secDF (NLJ00_12185): protein translocase subunit SecDF [K12257]
secE (NLJ00_10555): preprotein translocase subunit SecE [K03073]
secG (NLJ00_09750): preprotein translocase subunit SecG [K03075]
secY (NLJ00_02135): preprotein translocase subunit SecY [K03076]
yajC (NLJ00_11920): preprotein translocase subunit YajC [K03210]
yidC (NLJ00_12810): membrane protein insertase YidC [K03217]
secA (NLJ00_24700): preprotein translocase subunit SecA [K03070; EC 7.4.2.8]
ftsY (NLJ00_24565): signal recognition particle-docking protein FtsY [K03110]
ffh (NLJ00_01525): signal recognition particle protein [K03106; EC 3.6.5.4]
NLJ00_05505: twin-arginine translocase TatA/TatE family subunit [K03116]
NLJ00_09390: twin-arginine translocase TatA/TatE family subunit [K03116]
tatC (NLJ00_01730): twin-arginine translocase subunit TatC [K03118]

The pathway described above: Bacterial secretion system - Flavobacterium panici
KEGG pathway fpb03070
Class: Environmental Information Processing > Membrane transport
